L-valine biosynthesis in Marinobacter maroccanus

Class: Amino-acid biosynthesis. Proteins placed by automatic annotation (unreviewed entries).

Sub-pathway: L-valine from pyruvate
Step 1 of 4: acetolactate synthase (EC 2.2.1.6). Genes: KEHDKFFH_17660 (A0A2S5Z5X5), KEHDKFFH_17665 (A0A2S5Z664), KEHDKFFH_12400 (A0A2S5Z955)
  2 pyruvate + H(+) = (2S)-2-acetolactate + CO2 [RHEA:25249]
Step 2 of 4: ketol-acid reductoisomerase (NADP(+)) (EC 1.1.1.86); ketol-acid reductoisomerase [NAD(P)(+)] (EC 1.1.1.383). Genes: ilvC (KEHDKFFH_17655, A0A2S5Z683)
  (2R)-2,3-dihydroxy-3-methylbutanoate + NADP(+) = (2S)-2-acetolactate + NADPH + H(+) [RHEA:22068]
  (2R,3R)-2,3-dihydroxy-3-methylpentanoate + NADP(+) = (S)-2-ethyl-2-hydroxy-3-oxobutanoate + NADPH + H(+) [RHEA:13493]
Step 3 of 4: dihydroxy-acid dehydratase (EC 4.2.1.9). Genes: ilvD (KEHDKFFH_16950, A0A2S5Z6H9), ilvD (KEHDKFFH_06285, A0A2S5ZC60)
  (2R,3R)-2,3-dihydroxy-3-methylpentanoate = (S)-3-methyl-2-oxopentanoate + H2O [RHEA:27694]
  (2R)-2,3-dihydroxy-3-methylbutanoate = 3-methyl-2-oxobutanoate + H2O [RHEA:24809]
Step 4 of 4: branched-chain-amino-acid transaminase (EC 2.6.1.42). Genes: ilvE (KEHDKFFH_13670, A0A2S5Z8D0)
  L-isoleucine + 2-oxoglutarate = (S)-3-methyl-2-oxopentanoate + L-glutamate [RHEA:24801]
  L-leucine + 2-oxoglutarate = 4-methyl-2-oxopentanoate + L-glutamate [RHEA:18321]
  L-valine + 2-oxoglutarate = 3-methyl-2-oxobutanoate + L-glutamate [RHEA:24813]
